EMBL GEMs Geobacter metallireducens GS 15: Tyrosine, Tryptophan, and Phenylalanine Metabolism
Organism: Geobacter metallireducens GS 15
20 reactions and 32 genes.
The model file names no subsystems; reactions are grouped by the subsystem or pathway that their identifiers have in BiGG, VMH, KEGG or MetaCyc, so a group may be only a fragment of its pathway.

- D-Erythrose 4-phosphate + H2O + Phosphoenolpyruvate → 2-Dehydro-3-deoxy-D-arabino-heptonate 7-phosphate + Phosphate in the cytosol. 3-deoxy-D-arabino-heptulosonate 7-phosphate synthetase (EC 2.5.1.54), encoded by WP_004511888.1 or WP_004512317.1 or WP_004513245.1 or WP_004513790.1.
- 2-Dehydro-3-deoxy-D-arabino-heptonate 7-phosphate → 3-Dehydroquinate + Phosphate in the cytosol. 3-dehydroquinate synthase (EC 4.2.3.4), encoded by WP_004514373.1.
- 3-Dehydroquinate → 3-Dehydroshikimate + H2O in the cytosol. 3-dehydroquinate dehydratase, irreversible (EC 4.2.1.10), encoded by WP_004514376.1.
- 3-Dehydroshikimate + H+ + NADPH ⇌ NADP+ + Shikimate in the cytosol. Shikimate dehydrogenase (EC 1.1.1.282), encoded by WP_004513116.1.
- ATP + Shikimate → ADP + H+ + Shikimate 5-phosphate in the cytosol. Shikimate kinase (EC 2.7.1.71), encoded by WP_004514372.1.
- Phosphoenolpyruvate + Shikimate 5-phosphate ⇌ 5-O-(1-Carboxyvinyl)-3-phosphoshikimate + Phosphate in the cytosol. 3-phosphoshikimate 1-carboxyvinyltransferase (EC 2.5.1.19), encoded by WP_004513010.1.
- 5-O-(1-Carboxyvinyl)-3-phosphoshikimate → Chorismate + Phosphate in the cytosol. Chorismate synthase (EC 4.2.3.5), encoded by WP_004514371.1.
- Chorismate + L-Glutamine → Anthranilate + L-Glutamate + H+ + Pyruvate in the cytosol. Anthranilate synthase (EC 4.1.3.27), encoded by WP_004514649.1 and WP_004514650.1.
- Anthranilate + 5-Phospho-alpha-D-ribose 1-diphosphate → Diphosphate + N-(5-Phospho-D-ribosyl)anthranilate in the cytosol. Anthranilate phosphoribosyltransferase (EC 2.4.2.18), encoded by WP_004514651.1.
- N-(5-Phospho-D-ribosyl)anthranilate → 1-(2-Carboxyphenylamino)-1-deoxy-D-ribulose 5-phosphate in the cytosol. Phosphoribosylanthranilate isomerase (irreversible) (EC 5.3.1.24), encoded by WP_004514654.1.
- 1-(2-Carboxyphenylamino)-1-deoxy-D-ribulose 5-phosphate + H+ → C'-(3-Indolyl)-glycerol 3-phosphate + CO2 + H2O in the cytosol. Indole-3-glycerol-phosphate synthase (EC 4.1.1.48), encoded by WP_004514652.1.
- C'-(3-Indolyl)-glycerol 3-phosphate + L-Serine → Glyceraldehyde 3-phosphate + H2O + L-Tryptophan in the cytosol. Tryptophan synthase (indoleglycerol phosphate) (EC 4.2.1.20), encoded by (WP_004512417.1 and WP_004512422.1) or (WP_004512422.1 and WP_004514653.1).
- 2-Oxoglutarate + L-Phenylalanine ⇌ L-Glutamate + Phenylpyruvate in the cytosol. Phenylalanine transaminase (EC 2.6.1.9), encoded by WP_004512549.1 or WP_004514449.1 or WP_004514661.1.
- 2-Oxoglutarate + L-Tyrosine ⇌ 3-(4-Hydroxyphenyl)pyruvate + L-Glutamate in the cytosol. Tyrosine transaminase (EC 2.6.1.1, 2.6.1.5, 2.6.1.57), encoded by WP_004512549.1 or WP_004514449.1 or WP_004514661.1.
- 3-(4-Hydroxyphenyl)pyruvate + CoA + Ferredoxin (oxidized form 4:2) ⇌ CO2 + H+ + 4 Hydroxyphenylacetyl CoA C29H42N7O18P3S + Ferredoxin (reduced form 4:2) in the cytosol. Indolepyruvate ferredoxin oxidoreductase (hydroxyphenylpyvurate), encoded by (WP_004512018.1 and WP_004512019.1) or (WP_004514431.1 and WP_004514432.1) or (WP_004512057.1 and WP_004512058.1 and WP_004512059.1 and WP_004512060.1).
- CoA + Phenylpyruvate + Ferredoxin (oxidized form 4:2) ⇌ CO2 + H+ + Phenylacetyl-CoA + Ferredoxin (reduced form 4:2) in the cytosol. Indolepyruvate ferredoxin oxidoreductase (phenylpyvurate), encoded by (WP_004512018.1 and WP_004512019.1) or (WP_004514431.1 and WP_004514432.1) or (WP_004512057.1 and WP_004512058.1 and WP_004512059.1 and WP_004512060.1).
- CoA + Indolepyruvate + Ferredoxin (oxidized form 4:2) ⇌ CO2 + H+ + Ferredoxin (reduced form 4:2) + S-2-(indol-3-yl)acetyl-CoA in the cytosol. Indolepyruvate ferredoxin oxidoreductase, encoded by (WP_004512018.1 and WP_004512019.1) or (WP_004514431.1 and WP_004514432.1) or (WP_004512057.1 and WP_004512058.1 and WP_004512059.1 and WP_004512060.1).
- Chorismate → Prephenate in the cytosol. Chorismate mutase (EC 5.4.99.5), encoded by WP_004511889.1 or WP_004513008.1.
- NAD+ + Prephenate → 3-(4-Hydroxyphenyl)pyruvate + CO2 + NADH in the cytosol. Prephenate dehydrogenase (EC 1.3.1.12), encoded by WP_004513009.1.
- H+ + Prephenate → CO2 + H2O + Phenylpyruvate in the cytosol. Prephenate dehydratase (EC 4.2.1.91), encoded by WP_004511889.1 or WP_004513008.1.